Organism: Brassica napus
Source: MapMan bin assignment (PLAZA 5.0)

Genes assigned to this bin (8):
A02p00150, A02p40660, A06p35160, A10p27660, C02p04060, C02p60390, C07p43400, C09p67720

MapMan bin: Chromatin organisation > post-translational histone modification > histone lysine methylation > class-IV histone methyltransferase (ATXR)
Identifier: 12.3.3.5
Parent bin: Chromatin organisation > post-translational histone modification > histone lysine methylation
